Biotin biosynthesis in Mycobacterium palustre

Class: Cofactor biosynthesis. Proteins placed by automatic annotation (unreviewed entries).

Sub-pathway: 7,8-diaminononanoate from 8-amino-7-oxononanoate (SAM route)
Step 1 of 1: adenosylmethionine--8-amino-7-oxononanoate transaminase (EC 2.6.1.62). Genes: bioA (AWC19_26255, A0A1X1ZX29)
  (8S)-8-amino-7-oxononanoate + S-adenosyl-L-methionine = S-adenosyl-4-methylsulfanyl-2-oxobutanoate + (7R,8S)-7,8-diammoniononanoate [RHEA:16861]

Sub-pathway: biotin from 7,8-diaminononanoate
Step 1 of 2: dethiobiotin synthase (EC 6.3.3.3). Genes: bioD (AWC19_21325, A0A1X1Z0R6)
  (7R,8S)-7,8-diammoniononanoate + CO2 + ATP = (4R,5S)-dethiobiotin + ADP + phosphate + 3 H(+) [RHEA:15805]
Step 2 of 2: biotin synthase (EC 2.8.1.6). Genes: bioB (AWC19_21355, A0A1X1Z0V1)
  (4R,5S)-dethiobiotin + (sulfur carrier)-SH + 2 reduced [2Fe-2S]-[ferredoxin] + 2 S-adenosyl-L-methionine = (sulfur carrier)-H + biotin + 2 5'-deoxyadenosine + 2 L-methionine + 2 oxidized [2Fe-2S]-[ferredoxin] [RHEA:22060]
